# Solute transport > carrier-mediated transport > DMT superfamily

Organism: Chara braunii
Source: MapMan bin assignment (PLAZA 5.0)

Solute transport > carrier-mediated transport > DMT superfamily > NST-TPT group (28):
CBR_g11124, CBR_g4355, CBR_g51221, CBR_g32154, CBR_g3321, CBR_g44614, CBR_g60598, CBR_g12762, CBR_g11106, CBR_g708, CBR_g12209, CBR_g17781, CBR_g23094, CBR_g55067, CBR_g31067, CBR_g22482, CBR_g50780, CBR_g23506, CBR_g30903, CBR_g21763, CBR_g79225, CBR_g38158, CBR_g41390, CBR_g10803, CBR_g20173,
CBR_g48671, CBR_g8950, CBR_g39403

Solute transport > carrier-mediated transport > DMT superfamily > glutathione transporter (CLT) (1):
CBR_g3426

Solute transport > carrier-mediated transport > DMT superfamily > solute transporter (NIPA) (3):
CBR_g10966, CBR_g40440, CBR_g50008

Solute transport > carrier-mediated transport > DMT superfamily > solute transporter (TPPT) (2):
CBR_g30125, CBR_g31101

Identifier: 24.2.1
Parent bin: Solute transport > carrier-mediated transport
Child terms with annotated genes: Solute transport > carrier-mediated transport > DMT superfamily > NST-TPT group (28); Solute transport > carrier-mediated transport > DMT superfamily > glutathione transporter (CLT) (1); Solute transport > carrier-mediated transport > DMT superfamily > solute transporter (NIPA) (3); Solute transport > carrier-mediated transport > DMT superfamily > solute transporter (TPPT) (2)
